Pathway: Galactose metabolism - Dryobates pubescens (Downy woodpecker)
KEGG pathway dpub00052
Organism: Dryobates pubescens (Downy woodpecker) (Eukaryotes > Animals > Birds > other Telluraves)
Derived from the reference map by orthology, which does not show that the pathway is active here.
Class: Metabolism > Carbohydrate metabolism

## Galactose degradation, Leloir pathway, galactose => alpha-D-glucose-1P (module M00632, complete in this genome)
Step 1: D-Galactose <=> alpha-D-Galactose (R10619, EC 5.1.3.3). Catalysed by aldose 1-epimerase: GALM (104301305).
Step 2: alpha-D-Galactose => alpha-D-Galactose 1-phosphate. ATP + alpha-D-Galactose <=> ADP + alpha-D-Galactose 1-phosphate (R01092, EC 2.7.1.6). Catalysed by galactokinase: GALK1 (104298023).
Step 3: alpha-D-Galactose 1-phosphate + UDP-glucose <=> UDP-alpha-D-galactose + D-Glucose 1-phosphate. UDP-glucose + alpha-D-Galactose 1-phosphate <=> D-Glucose 1-phosphate + UDP-alpha-D-galactose (R00955, EC 2.7.7.12). Catalysed by UDPglucose--hexose-1-phosphate uridylyltransferase: GALT (104307821).
Step 4: UDP-alpha-D-galactose <=> UDP-glucose. UDP-glucose <=> UDP-alpha-D-galactose (R00291, EC 5.1.3.2). Catalysed by UDP-glucose 4-epimerase: GALE (104307384).

## Further reactions
- D-Galactose <=> Galactitol. D-Galactose + NADH + H+ <=> Galactitol + NAD+ (R01093, EC 1.1.1.21). Catalysed by aldehyde reductase: 104302298, 104304684, 104304685, 104304695.
- D-Tagatose 6-phosphate <=> D-Tagatose 1,6-bisphosphate. D-Tagatose 6-phosphate + ATP <=> D-Tagatose 1,6-bisphosphate + ADP (R03236, EC 2.7.1.11). Catalysed by 6-phosphofructokinase 1: PFKP (104297056), PFKL (104302394).
- D-Tagatose 6-phosphate <=> D-Tagatose 1,6-bisphosphate. CTP + D-Tagatose 6-phosphate <=> CDP + D-Tagatose 1,6-bisphosphate (R03237, EC 2.7.1.11). Catalysed by 6-phosphofructokinase 1: PFKP, PFKL.
- D-Tagatose 6-phosphate <=> D-Tagatose 1,6-bisphosphate. UTP + D-Tagatose 6-phosphate <=> UDP + D-Tagatose 1,6-bisphosphate (R03238, EC 2.7.1.11). Catalysed by 6-phosphofructokinase 1: PFKP, PFKL.
- D-Tagatose 6-phosphate <=> D-Tagatose 1,6-bisphosphate. ITP + D-Tagatose 6-phosphate <=> IDP + D-Tagatose 1,6-bisphosphate (R03239, EC 2.7.1.11). Catalysed by 6-phosphofructokinase 1: PFKP, PFKL.
- D-Galactose <=> Galactitol. D-Galactose + NADPH + H+ <=> Galactitol + NADP+ (R01095, EC 1.1.1.21). Catalysed by aldehyde reductase: 104302298, 104304684, 104304685, 104304695.
- UDP-alpha-D-galactose => Lactose. UDP-alpha-D-galactose + D-Glucose <=> UDP + Lactose (R00503, EC 2.4.1.22). Catalysed by beta-1,4-galactosyltransferase 1: B4GALT1 (104300430); beta-1,4-galactosyltransferase 2: B4GALT2 (104301558).
- Lactose => alpha-D-Glucose + D-Galactose. Lactose + H2O <=> alpha-D-Glucose + D-Galactose (R01678, EC 3.2.1.108, 3.2.1.23). Catalysed by lactase-phlorizin hydrolase: LCT (104296940); beta-galactosidase: GLB1 (104304264).
- alpha-D-Glucose <=> alpha-D-Glucose 6-phosphate. ATP + alpha-D-Glucose <=> ADP + alpha-D-Glucose 6-phosphate (R01786, EC 2.7.1.1, 2.7.1.2). Catalysed by hexokinase: HK1 (104298688), HKDC1 (104298689), HK3 (104303992), HK2 (104309449); glucokinase: GCK (104305272).
- alpha-D-Glucose 6-phosphate <=> alpha-D-Glucose. alpha-D-Glucose 6-phosphate + H2O <=> alpha-D-Glucose + Orthophosphate (R01788, EC 3.1.3.9). Catalysed by glucose-6-phosphatase: G6PC1 (104300561), G6PC2 (104304710), G6PC3 (104305640).
- alpha-D-Galactosyl-(1->3)-1D-myo-inositol <=> D-Galactose + myo-Inositol. alpha-D-Galactosyl-(1->3)-1D-myo-inositol + H2O <=> myo-Inositol + D-Galactose (R01194, EC 3.2.1.22). Catalysed by alpha-galactosidase: GLA (104306355).
- Raffinose => Sucrose. Raffinose + H2O <=> D-Galactose + Sucrose (R01103, EC 3.2.1.22). Catalysed by alpha-galactosidase: GLA.
- Sucrose => D-Glucose + D-Fructose. Sucrose + H2O <=> D-Fructose + D-Glucose (R00801, EC 3.2.1.20). Catalysed by alpha-glucosidase: 104308954; maltase-glucoamylase: 104308890, 104308979; lysosomal alpha-glucosidase: GAA (104297964); neutral alpha-glucosidase C: GANC (104298863).
- Melibiose => D-Galactose + D-Glucose. Melibiose + H2O <=> D-Galactose + D-Glucose (R01101, EC 3.2.1.22). Catalysed by alpha-galactosidase: GLA.
- Stachyose => D-Galactose + Raffinose. Stachyose + H2O <=> Raffinose + D-Galactose (R03634, EC 3.2.1.22). Catalysed by alpha-galactosidase: GLA.
- D-Gal alpha 1->6D-Gal alpha 1->6D-Glucose => Melibiose + D-Galactose. D-Gal alpha 1->6D-Gal alpha 1->6D-Glucose + H2O <=> D-Galactose + Melibiose (R05549, EC 3.2.1.22). Catalysed by alpha-galactosidase: GLA.
- D-Glucose 1-phosphate <=> UDP-glucose. UTP + D-Glucose 1-phosphate <=> Diphosphate + UDP-glucose (R00289, EC 2.7.7.9). Catalysed by UTP--glucose-1-phosphate uridylyltransferase: UGP2 (104301464).
- D-Glucose 1-phosphate <=> alpha-D-Glucose 6-phosphate (R00959, EC 5.4.2.2). Catalysed by phosphoglucomutase: PGM1 (104308768); phosphoglucomutase / phosphopentomutase: PGM2 (104296715).
- 3-beta-D-Galactosyl-sn-glycerol <=> Glycerol + D-Galactose. 3-beta-D-Galactosyl-sn-glycerol + H2O <=> D-Galactose + Glycerol (R01104, EC 3.2.1.22). Catalysed by alpha-galactosidase: GLA.
- Epimelibiose <=> D-Mannose + D-Galactose. Epimelibiose + H2O <=> D-Mannose + D-Galactose (R01329, EC 3.2.1.22). Catalysed by alpha-galactosidase: GLA.
- Melibiitol <=> D-Sorbitol + D-Galactose. Melibiitol + H2O <=> D-Sorbitol + D-Galactose (R02926, EC 3.2.1.22). Catalysed by alpha-galactosidase: GLA.

## Modules complete in this genome
- Galactose degradation, Leloir pathway, galactose => alpha-D-glucose-1P (M00632)
- UDP-Gal biosynthesis, Gal => UDP-Gal (M00554)
